EMBL GEMs Jeotgalibacillus campisalis SF 57: Cysteine Metabolism
Organism: Jeotgalibacillus campisalis SF 57
14 reactions and 18 genes.
The model file names no subsystems; reactions are grouped by the subsystem or pathway that their identifiers have in BiGG, VMH, KEGG or MetaCyc, so a group may be only a fragment of its pathway.

- Cys-Gly + H2O -> L-Cysteine + Glycine in the cytosol. Alanyl aminopeptidase (cys-gly) (EC 3.4.13.18), encoded by WP_041059083.1 or WP_041059579.1 or WP_041060705.1.
- O-Acetyl-L-serine + Reduced thioredoxin + Thiosulfate <-> Acetate + L-Cysteine + H+ + Sulfite + Oxidized thioredoxin in the cytosol. Cysteine synthase  Thiosulfate (EC 2.5.1.47, 2.5.1.49, 4.2.99.8), encoded by WP_041054590.1.
- L-Cysteine + H2O -> Hydrogen sulfide + Ammonium + Pyruvate in the cytosol. Cysteine Desulfhydrase (EC 4.4.1.8), encoded by WP_041060134.1.
- O-Acetyl-L-serine + Hydrogen sulfide -> Acetate + L-Cysteine + H+ in the cytosol. Cysteine synthase (EC 2.5.1.65), encoded by WP_041053402.1 or WP_041056043.1 or WP_041060470.1.
- L-Cysteine -> L-Alanine + Sulfur in the cytosol. Cysteine desulfurase, encoded by WP_041059579.1.
- 2-Oxoglutarate + L-Cysteine <-> L-Glutamate + Mercaptopyruvate in the cytosol. Cysteine transaminase (EC 2.6.1.3), encoded by WP_041057806.1.
- O-Acetyl-L-serine + Hydrogen sulfide -> Acetate + L-Cysteine in the cytosol. Cysteine synthase (EC 2.5.1.47, 2.5.1.65), encoded by WP_041054590.1.
- ATP + GTP + H2O + Sulfate -> Adenosine 5'-phosphosulfate + GDP + Phosphate + Diphosphate in the cytosol. Sulfate adenyltransferase (EC 2.7.7.4), encoded by WP_041054659.1.
- Adenosine 5'-phosphosulfate + ATP -> ADP + H+ + 3'-Phosphoadenylyl sulfate in the cytosol. Adenylyl-sulfate kinase (EC 2.7.1.25), encoded by WP_041054900.1 or WP_041061226.1.
- 3'-Phosphoadenylyl sulfate + Reduced thioredoxin -> 2 H+ + Adenosine 3',5'-bisphosphate + Sulfite + Oxidized thioredoxin in the cytosol. Phosphoadenylyl-sulfate reductase (thioredoxin) (EC 1.8.4.8), encoded by WP_041054904.1 or WP_041059927.1.
- H2O + Adenosine 3',5'-bisphosphate -> AMP + Phosphate in the cytosol. 3',5'-bisphosphate nucleotidase (EC 3.1.3.7), no gene assigned.
- Acetyl-CoA + L-Serine <-> O-Acetyl-L-serine + CoA in the cytosol. Serine O-acetyltransferase (EC 2.3.1.30), encoded by WP_041054629.1 or WP_041056865.1.
- O-Acetyl-L-serine + Thiosulfate -> Acetate + S-Sulfo-L-cysteine in the cytosol. O-acetyl-L-serine sulfhydrylase (EC 2.5.1.47), encoded by WP_041054590.1 or WP_041056030.1 or WP_041057483.1.
- 2 Reduced glutathione + S-Sulfo-L-cysteine -> L-Cysteine + Oxidized glutathione + H+ + Sulfite in the cytosol. S-sulfo-L-cysteine sulfite lyase, no gene assigned.

Genes: WP_041054900.1, WP_041061226.1, WP_041054590.1, WP_041059083.1, WP_041059579.1, WP_041060705.1, WP_041060134.1, WP_041053402.1, WP_041056043.1, WP_041060470.1, WP_041057806.1, WP_041054904.1, WP_041059927.1, WP_041054659.1, WP_041054629.1, WP_041056865.1, WP_041056030.1, WP_041057483.1